Pathway: Bacterial secretion system - Dickeya chrysanthemi
KEGG pathway dze03070
Organism: Dickeya chrysanthemi (Prokaryotes > Bacteria > Enterobacteria > Dickeya)
Derived from the reference map by orthology, which does not show that the pathway is active here.
Only part of this genome's gene assignments is listed here.
Class: Environmental Information Processing > Membrane transport

Gram-negative bacteria secrete a wide range of proteins whose functions include biogenesis of organelles, such as pilli and flagella, nutrient acquisition, virulence, and efflux of drugs and other toxins. Six distinct secretion systems have been shown to mediate protein export through the inner and outer membranes of Gram-negative bacteria. These pathways are highly conserved throughout the Gram-negative bacterial species. In Gram-positive bacteria, secreted proteins are commonly translocated across the single membrane by the Sec pathway or the two-arginine (Tat) pathway.

Genes:
- Dd1591_1298: general secretion pathway protein C [K02452]
- Dd1591_1299: general secretion pathway protein D [K02453]
- Dd1591_3315: general secretion pathway protein D [K02453]
- Dd1591_1300: general secretory pathway protein E [K02454; EC 7.4.2.8]
- Dd1591_3314: type II secretion system protein E [K02454; EC 7.4.2.8]
- Dd1591_1301: general secretion pathway protein F [K02455]
- Dd1591_3313: type II secretion system protein [K02455]
- Dd1591_1302: general secretion pathway protein G [K02456]
- Dd1591_3312: general secretion pathway protein G [K02456]
- Dd1591_1303: general secretion pathway protein H [K02457]
- Dd1591_1304: general secretion pathway protein I [K02458]
- Dd1591_3311: type II secretion system protein I/J [K02458]
- Dd1591_1305: general secretion pathway protein J [K02459]
- Dd1591_3310: Type II secretory pathway component PulJ-like protein [K02459]
- Dd1591_1306: General secretion pathway protein K [K02460]
- Dd1591_3309: hypothetical protein [K02460]
- Dd1591_1307: general secretion pathway protein L [K02461]
- Dd1591_1308: General secretion pathway M protein [K02462]
- Dd1591_1309: Prepilin peptidase [K02464; EC 3.4.23.43, 2.1.1.-]
- Dd1591_1296: lipoprotein, PulS/OutS family [K02465]
- Dd1591_0619: preprotein translocase, SecA subunit [K03070; EC 7.4.2.8]
- Dd1591_3940: protein-export protein SecB [K03071]
- Dd1591_3095: protein-export membrane protein SecD [K03072]
- Dd1591_3891: preprotein translocase, SecE subunit [K03073]
- Dd1591_3094: protein-export membrane protein SecF [K03074]
- Dd1591_3468: preprotein translocase, SecG subunit [K03075]
- Dd1591_0343: preprotein translocase, SecY subunit [K03076]
- Dd1591_0990: signal recognition particle protein [K03106; EC 3.6.5.4]
- Dd1591_4065: signal recognition particle-docking protein FtsY [K03110]
- Dd1591_3912: twin-arginine translocation protein, TatA/E family subunit [K03116]
- Dd1591_3911: twin-arginine translocation protein, TatB subunit [K03117]
- Dd1591_3910: Sec-independent protein translocase, TatC subunit [K03118]
- Dd1591_1489: Lytic transglycosylase catalytic [K03194]
- Dd1591_1480: conjugation TrbI family protein [K03195]
- Dd1591_1479: Sigma 54 interacting domain protein [K03196; EC 7.4.2.8]
- Dd1591_1488: Conjugal transfer protein TrbC [K03197]
- Dd1591_1487: CagE TrbE VirB component of type IV transporter system [K03199; EC 7.4.2.8]
- Dd1591_1486: type IV secretion system family protein [K03200]
- Dd1591_1484: TrbL/VirB6 plasmid conjugal transfer protein [K03201]
- Dd1591_1482: VirB8 family protein [K03203]
- Dd1591_1481: P-type conjugative transfer protein VirB9 [K03204]
- Dd1591_3096: preprotein translocase, YajC subunit [K03210]
- Dd1591_4264: 60 kDa inner membrane insertion protein [K03217]
- Dd1591_1907: type III secretion outer membrane pore, YscC/HrcC family [K03219]
- Dd1591_1899: type III secretion apparatus lipoprotein, YscJ/HrcJ family [K03222]
- Dd1591_1901: type III secretion apparatus protein, HrpE/YscL family [K03223]
- Dd1591_1889: type III secretion apparatus H+-transporting two-sector ATPase [K03224; EC 7.4.2.8]
- Dd1591_1886: type III secretion system apparatus protein YscQ/HrcQ [K03225]
- Dd1591_1885: Yop virulence translocation R [K03226]
- Dd1591_1884: type III secretion protein, HrpO family [K03227]
- Dd1591_1883: type III secretion protein SpaR/YscT/HrcT [K03228]
- Dd1591_1882: type III secretion protein, YscU/HrpY family [K03229]
- Dd1591_1891: type III secretion protein, HrcV family [K03230]
- Dd1591_2971: twin-arginine translocation protein, TatA/E family subunit [K03425]
- Dd1591_1892: type III secretion regulator YopN/LcrE/InvE/MxiC [K04058]
- Dd1591_2794: type VI secretion protein IcmF [K11891]
- Dd1591_2799: type IV / VI secretion system protein, DotU family [K11892]
- Dd1591_0417: type VI secretion system effector, Hcp1 family [K11903]
- Dd1591_1163: type VI secretion system effector, Hcp1 family [K11903]
- Dd1591_1501: type VI secretion system effector, Hcp1 family [K11903]
- Dd1591_2558: type VI secretion system effector, Hcp1 family [K11903]
- Dd1591_2826: type VI secretion system effector, Hcp1 family [K11903]
- Dd1591_0418: type VI secretion system Vgr family protein [K11904]
- Dd1591_1162: type VI secretion system Vgr family protein [K11904]
- Dd1591_1502: type VI secretion system Vgr family protein [K11904]
- Dd1591_2559: type VI secretion system Vgr family protein [K11904]
- Dd1591_2825: type VI secretion system Vgr family protein [K11904]
- Dd1591_2801: type VI secretion lipoprotein, VC_A0113 family [K11906]
- Dd1591_2798: type VI secretion ATPase, ClpV1 family [K11907]
- Dd1591_3777: type I secretion outer membrane protein, TolC family [K12340]
- Dd1591_3981: outer membrane efflux protein [K12340]
- Dd1591_0618: secretion monitor family proten [K13301]
